Glycolate biosynthesis in Simplicispira suum

Class: Organic acid metabolism. Proteins placed by automatic annotation (unreviewed entries).

Sub-pathway: glycolate from 2-phosphoglycolate
Step 1 of 1: phosphoglycolate phosphatase (EC 3.1.3.18). Genes: gph (C6571_05595, A0A2S0MYQ6)
  2-phosphoglycolate + H2O = glycolate + phosphate [RHEA:14369]
